Achn338531 targets
Actinidia chinensis, PlantRegMap

Method: promoter scan with the factor's binding motif, no further support

Genes with the motif in their promoter (749):
Achn076211 Achn340571 Achn329501 Achn066951 Achn057311 Achn118031 Achn267761 Achn235291 Achn074031 Achn075231 Achn322281 Achn135051 Achn043071 Achn311311 Achn110021 Achn354511 Achn248451 Achn057041 Achn358531 Achn254051 Achn194161 Achn361061 Achn018421 Achn178911 Achn224431
Achn204281 Achn031121 Achn181311 Achn096111 Achn341181 Achn233741 Achn293741 Achn203081 Achn279361 Achn038091 Achn025871 Achn321661 Achn273941 Achn133211 Achn027481 Achn230981 Achn057791 Achn270961 Achn182921 Achn253121 Achn021601 Achn278311 Achn261181 Achn261991 Achn256351
Achn094371 Achn126521 Achn306971 Achn096961 Achn331091 Achn017951 Achn378611 Achn359811 Achn104941 Achn235701 Achn189371 Achn368361 Achn250051 Achn102351 Achn064531 Achn310481 Achn335891 Achn054391 Achn154651 Achn332281 Achn207951 Achn051351 Achn347471 Achn250781 Achn007411
Achn104181 Achn114301 Achn212881 Achn343831 Achn105501 Achn129871 Achn353131 Achn367611 Achn070511 Achn009031 Achn196841 Achn276851 Achn168821 Achn248031 Achn019831 Achn022611 Achn130391 Achn217421 Achn105521 Achn309931 Achn193441 Achn109121 Achn236851 Achn232711 Achn088651
Achn262621 Achn107241 Achn375591 Achn010151 Achn240171 Achn140071 Achn022601 Achn259191 Achn272721 Achn014531 Achn164291 Achn337741 Achn187831 Achn308401 Achn204271 Achn184711 Achn187901 Achn132031 Achn386631 Achn166151 Achn048991 Achn038851 Achn378011 Achn348181 Achn167361
Achn114141 Achn139041 Achn281901 Achn366131 Achn286921 Achn098171 Achn053381 Achn243351 Achn054921 Achn258821 Achn175391 Achn307051 Achn384711 Achn329871 Achn238221 Achn159131 Achn089931 Achn261631 Achn081221 Achn296211 Achn110991 Achn319151 Achn067941 Achn297001 Achn287801
Achn086161 Achn116621 Achn033101 Achn293851 Achn151521 Achn259261 Achn001951 Achn331231 Achn336681 Achn080951 Achn072451 Achn285631 Achn018041 Achn051211 Achn229851 Achn214861 Achn253031 Achn237101 Achn210561 Achn026611 Achn025971 Achn311831 Achn340661 Achn075701 Achn205931
Achn354351 Achn266081 Achn099051 Achn064271 Achn362421 Achn305691 Achn037271 Achn140021 Achn195341 Achn044571 Achn101791 Achn261761 Achn039941 Achn060211 Achn208051 Achn113011 Achn238111 Achn284971 Achn366551 Achn011241 Achn199051 Achn354851 Achn141051 Achn226841 Achn180001
Achn322591 Achn193081 Achn286981 Achn331891 Achn297381 Achn249601 Achn038871 Achn169721 Achn256651 Achn146121 Achn047251 Achn363031 Achn060821 Achn317211 Achn184401 Achn070251 Achn214541 Achn168751 Achn177691 Achn148571 Achn184361 Achn129771 Achn152871 Achn057291 Achn238931
Achn129361 Achn312351 Achn115961 Achn244581 Achn204981 Achn383611 Achn260371 Achn350451 Achn139861 Achn113471 Achn000011 Achn278191 Achn346431 Achn109291 Achn290621 Achn383641 Achn371841 Achn347441 Achn103341 Achn278531 Achn052821 Achn000951 Achn076381 Achn110081 Achn149851
Achn153491 Achn287141 Achn204141 Achn068371 Achn088791 Achn319011 Achn187031 Achn006041 Achn082751 Achn353111 Achn298811 Achn360591 Achn129611 Achn347581 Achn389051 Achn183891 Achn155341 Achn120521 Achn220211 Achn110751 Achn374111 Achn008161 Achn059871 Achn005471 Achn053011
Achn182111 Achn333781 Achn128621 Achn203381 Achn337241 Achn292151 Achn302431 Achn385921 Achn121651 Achn025621 Achn058121 Achn369131 Achn288211 Achn275311 Achn128591 Achn071481 Achn363931 Achn217931 Achn005921 Achn039701 Achn358541 Achn058131 Achn254391 Achn334081 Achn068271
Achn044781 Achn297931 Achn193111 Achn354461 Achn203551 Achn087731 Achn020601 Achn266321 Achn265841 Achn378501 Achn356351 Achn141561 Achn345221 Achn279771 Achn378511 Achn116351 Achn158811 Achn077711 Achn377701 Achn099351 Achn071401 Achn016641 Achn263431 Achn232871 Achn071341
Achn158011 Achn075611 Achn278611 Achn064921 Achn235521 Achn369801 Achn236381 Achn198721 Achn107841 Achn272631 Achn269101 Achn001631 Achn328971 Achn070981 Achn025261 Achn233351 Achn339281 Achn303191 Achn202871 Achn168321 Achn018031 Achn056301 Achn355651 Achn379941 Achn025561
Achn104041 Achn148251 Achn324661 Achn107011 Achn195691 Achn377871 Achn055691 Achn060501 Achn150221 Achn208391 Achn220251 Achn062591 Achn221421 Achn292841 Achn345971 Achn339501 Achn264551 Achn287241 Achn040931 Achn278241 Achn356471 Achn047321 Achn209521 Achn187861 Achn049461
Achn074221 Achn204531 Achn097461 Achn169181 Achn056671 Achn126321 Achn108431 Achn132071 Achn193031 Achn091491 Achn225781 Achn118021 Achn371981 Achn346321 Achn211931 Achn110621 Achn187691 Achn348521 Achn284081 Achn027491 Achn121851 Achn141451 Achn229231 Achn294021 Achn178491
Achn130651 Achn179271 Achn315761 Achn091291 Achn074511 Achn233941 Achn144611 Achn243711 Achn208231 Achn226021 Achn141381 Achn119641 Achn005851 Achn067501 Achn275191 Achn334311 Achn302011 Achn121411 Achn226721 Achn073641 Achn336941 Achn044621 Achn189481 Achn070661 Achn318951
Achn364581 Achn023581 Achn301801 Achn366151 Achn219531 Achn129971 Achn130921 Achn303151 Achn371801 Achn037551 Achn147951 Achn143511 Achn294781 Achn388061 Achn055171 Achn177621 Achn251831 Achn088571 Achn108691 Achn269181 Achn200861 Achn051051 Achn312101 Achn035191 Achn000681
Achn254411 Achn118161 Achn108041 Achn088531 Achn222641 Achn131561 Achn303231 Achn007361 Achn060571 Achn386101 Achn106591 Achn035041 Achn317201 Achn109611 Achn366681 Achn152481 Achn283661 Achn367861 Achn042571 Achn219791 Achn278961 Achn299301 Achn190771 Achn312501 Achn278161
Achn083521 Achn129951 Achn065671 Achn122971 Achn305121 Achn203421 Achn346801 Achn108881 Achn064341 Achn384721 Achn221741 Achn048531 Achn226211 Achn042421 Achn181921 Achn280421 Achn206611 Achn291581 Achn218041 Achn227461 Achn154641 Achn150361 Achn118981 Achn221621 Achn190901
Achn332441 Achn150901 Achn127281 Achn363211 Achn318571 Achn325671 Achn244691 Achn388961 Achn005971 Achn376811 Achn256751 Achn296801 Achn093461 Achn014901 Achn095241 Achn261681 Achn223281 Achn076541 Achn174231 Achn234431 Achn226081 Achn333801 Achn221991 Achn071271 Achn251741
Achn138681 Achn240771 Achn045221 Achn208141 Achn030471 Achn218531 Achn161941 Achn289361 Achn265431 Achn110821 Achn193201 Achn005821 Achn168861 Achn113901 Achn145961 Achn342961 Achn375881 Achn153701 Achn030641 Achn118551 Achn098291 Achn302971 Achn298611 Achn236101 Achn321821
Achn275061 Achn174171 Achn207381 Achn126831 Achn366591 Achn134221 Achn245611 Achn043531 Achn001131 Achn371581 Achn028771 Achn246141 Achn041051 Achn133001 Achn319771 Achn101901 Achn039441 Achn346861 Achn357221 Achn016271 Achn267331 Achn279691 Achn062761 Achn199411 Achn201391
Achn283711 Achn295581 Achn380421 Achn182151 Achn306741 Achn197671 Achn307551 Achn218581 Achn026741 Achn042771 Achn380671 Achn098561 Achn151821 Achn306471 Achn111681 Achn087121 Achn115121 Achn127911 Achn121981 Achn334631 Achn009681 Achn151581 Achn184991 Achn170761 Achn179941
Achn217661 Achn116191 Achn304461 Achn083461 Achn145531 Achn229661 Achn233581 Achn382191 Achn168491 Achn025141 Achn229401 Achn203351 Achn274931 Achn105471 Achn045661 Achn175211 Achn346601 Achn133561 Achn348151 Achn034401 Achn299991 Achn083571 Achn137291 Achn024501 Achn302571
Achn243791 Achn384911 Achn137841 Achn129601 Achn262381 Achn182581 Achn370561 Achn166701 Achn211181 Achn195321 Achn262221 Achn339101 Achn271431 Achn202321 Achn177881 Achn283971 Achn220361 Achn120251 Achn162711 Achn027171 Achn329681 Achn184391 Achn034951 Achn232141 Achn136551
Achn344261 Achn003651 Achn234081 Achn254621 Achn208771 Achn208721 Achn009141 Achn159091 Achn238941 Achn254041 Achn310511 Achn302701 Achn029861 Achn314151 Achn306421 Achn048691 Achn115651 Achn232271 Achn355161 Achn237261 Achn079951 Achn142761 Achn358131 Achn116661 Achn305191
Achn317181 Achn139741 Achn152141 Achn042041 Achn234481 Achn253141 Achn357951 Achn212541 Achn115901 Achn065981 Achn234771 Achn290651 Achn343211 Achn295631 Achn187211 Achn277891 Achn276511 Achn145251 Achn239861 Achn113411 Achn224471 Achn126631 Achn364251 Achn264201 Achn311891
Achn244721 Achn022861 Achn042051 Achn129781 Achn065621 Achn141161 Achn095871 Achn169391 Achn287051 Achn173391 Achn144001 Achn078811 Achn153211 Achn068191 Achn347801 Achn365891 Achn103931 Achn226901 Achn340881 Achn069711 Achn355111 Achn245731 Achn302371 Achn274361 Achn123411
Achn286201 Achn186191 Achn264131 Achn020641 Achn099201 Achn203931 Achn012711 Achn077441 Achn154491 Achn134841 Achn125571 Achn208761 Achn045511 Achn190201 Achn011231 Achn277471 Achn020271 Achn140251 Achn060981 Achn005131 Achn117871 Achn047581 Achn241361 Achn354631
